Putrescine degradation in Limosa lapponica baueri

Class: Amine and polyamine degradation. Proteins placed by automatic annotation (unreviewed entries).

Sub-pathway: N-acetylputrescine from putrescine
Step 1 of 1: diamine N-acetyltransferase (EC 2.3.1.57). Genes: llap_2782 (A0A2I0ULI7)
  an alkane-alpha,omega-diamine + acetyl-CoA = an N-acetylalkane-alpha,omega-diamine + CoA + H(+) [RHEA:11116]
  spermine + acetyl-CoA = N(1)-acetylspermine + CoA + H(+) [RHEA:33099]
  spermidine + acetyl-CoA = N(1)-acetylspermidine + CoA + H(+) [RHEA:28150]
